# Cell cycle organisation > mitosis and meiosis > metaphase to anaphase transition > Anaphase-Promoting Complex/Cyclosome (APC/C)-dependent ubiquitination > APC/C E3 ubiquitin protein ligase complex > arc lamp subcomplex > component APC8

Organism: Hordeum vulgare
Source: MapMan bin assignment (PLAZA 5.0)

Genes assigned to this bin (1):
- Horvu_MOREX_6H01G372300

Identifier: 13.3.3.1.1.2.4
Parent bin: Cell cycle organisation > mitosis and meiosis > metaphase to anaphase transition > Anaphase-Promoting Complex/Cyclosome (APC/C)-dependent ubiquitination > APC/C E3 ubiquitin protein ligase complex > arc lamp subcomplex
